Protein lipoylation via endogenous pathway in Natronoarchaeum philippinense

Class: Protein modification. Proteins placed by automatic annotation (unreviewed entries).

Sub-pathway: protein N(6)-(lipoyl)lysine from octanoyl-[acyl-carrier-protein]
Step 2 of 2: lipoyl synthase (EC 2.8.1.8). Genes: lipA (SAMN06269185_2606, A0A285P252)
  [[Fe-S] cluster scaffold protein carrying a second [4Fe-4S](2+) cluster] + N(6)-octanoyl-L-lysyl-[protein] + 2 oxidized [2Fe-2S]-[ferredoxin] + 2 S-adenosyl-L-methionine + 4 H(+) = [[Fe-S] cluster scaffold protein] + N(6)-[(R)-dihydrolipoyl]-L-lysyl-[protein] + 4 Fe(3+) + 2 hydrogen sulfide + 2 5'-deoxyadenosine + 2 L-methionine + 2 reduced [2Fe-2S]-[ferredoxin] [RHEA:16585]
